Propanoate degradation in Rheinheimera nanhaiensis E407-8

Class: Organic acid metabolism. Proteins placed by automatic annotation (unreviewed entries).

Member: aconitate hydratase (EC 4.2.1.3); 2-methylisocitrate dehydratase (EC 4.2.1.99). Genes: acnB (RNAN_0081, I1DSU0)
  citrate = D-threo-isocitrate [RHEA:10336]
  (2S,3R)-3-hydroxybutane-1,2,3-tricarboxylate = 2-methyl-cis-aconitate + H2O [RHEA:17941]
Member: methylisocitrate lyase (EC 4.1.3.30). Genes: prpB (RNAN_2937, I1E0U6)
  (2S,3R)-3-hydroxybutane-1,2,3-tricarboxylate = pyruvate + succinate [RHEA:16809]
